Organism: Intestinimonas butyriciproducens AF211, genome GCF_001454945.1 (Clostridia); 3 of 12 orthologous groups of one pathway present.

- CpaB, Flp/Tad pilus assembly protein CpaB/RcpC (COG3745): IB211_RS00330 (WP_058116732.1, 280 aa)
- CpaF, Flp/Tad pilus assembly ATPase CpaF/TadA (COG4962): IB211_RS00345 (WP_058116735.1, 477 aa)
- TadB, Flp/Tad pilus assembly platform protein TadB (COG4965): IB211_RS00350 (WP_058116736.1, 310 aa)
Not found in this genome: CpaA (COG4960), CpaC (COG4964), CpaE (COG4963), Flp (COG3847), RcpB (COG6008), TadC (COG2064), TadD (COG5010), TadE (COG4961), TadF (COG6007)

Pathway or system: Flp/Tad pili.
